AGORA2 Gardnerella vaginalis 00703Bmash: Purine synthesis
Organism: Gardnerella vaginalis 00703Bmash
11 reactions and 10 genes.
Reactions are grouped by the subsystem they have in other AGORA2 strains.

reaction | equation | compartment | EC | gene rule | PMID
ADSL1r: adenylsuccinate lyase | N6-(1,2-Dicarboxyethyl)-AMP <=> AMP + Fumarate | cytoplasm | 4.3.2.2 | NG75_RS04220 | -
ADSL2r: adenylosuccinate lyase | (S)-2-[5-Amino-1-(5-phospho-D-ribosyl)imidazole-4-carboxamido]succinate <=> 5-Amino-1-(5-Phospho-D-ribosyl)imidazole-4-carboxamide + Fumarate | cytoplasm | 4.3.2.2 | NG75_RS04220 | -
AICART: Phosphoribosylaminoimidazolecarboxamide Formyltransferase | 10-Formyltetrahydrofolate + 5-Amino-1-(5-Phospho-D-ribosyl)imidazole-4-carboxamide <=> 5-Formamido-1-(5-phospho-D-ribosyl)imidazole-4-carboxamide + 5,6,7,8-Tetrahydrofolate | cytoplasm | 2.1.2.3 | NG75_RS03975 and NG75_RS03975 | -
IMPC: IMP Cyclohydrolase | H2O + IMP <=> 5-Formamido-1-(5-phospho-D-ribosyl)imidazole-4-carboxamide | cytoplasm | 2.1.2.3, 3.5.4.10 | NG75_RS03975 and NG75_RS03975 | -
GLUPRT: Glutamine Phosphoribosyldiphosphate Amidotransferase | L-glutamine + H2O + 5-Phospho-alpha-D-ribose 1-diphosphate => L-glutamate + Diphosphate + 5-Phospho-beta-D-ribosylamine | cytoplasm | 2.4.2.14 | NG75_RS04100 | -
PRAGS: phosphoribosylglycinamide synthetase | ATP + Glycine + 5-Phospho-beta-D-ribosylamine => ADP + N1-(5-Phospho-D-ribosyl)glycinamide + H+ + phosphate | cytoplasm | 6.3.4.13 | NG75_RS04110 | -
GART: GAR transformylase-T | ATP + Formate + N1-(5-Phospho-D-ribosyl)glycinamide => ADP + N2-Formyl-N1-(5-phospho-D-ribosyl)glycinamide + H+ + phosphate | cytoplasm | 2.1.2.- | NG75_RS04085 | -
PRFGS: Phosphoribosylformylglycinamidine Synthase | ATP + N2-Formyl-N1-(5-phospho-D-ribosyl)glycinamide + L-glutamine + H2O => ADP + 2-(Formamido)-N1-(5-phospho-D-ribosyl)acetamidine + L-glutamate + H+ + phosphate | cytoplasm | 6.3.5.3 | NG75_RS04095 and NG75_RS04095 and unknown gene | -
PRAIS: phosphoribosylaminoimidazole synthase | ATP + 2-(Formamido)-N1-(5-phospho-D-ribosyl)acetamidine => ADP + 5-amino-1-(5-phospho-D-ribosyl)imidazole + 2 H+ + phosphate | cytoplasm | 6.3.3.1 | NG75_RS04105 | -
AIRC4: Phosphoribosylaminoimidazole carboxylase | 5-amino-1-(5-phospho-D-ribosyl)imidazole + ATP + Bicarbonate => 5-amino-1-(5-phospho-D-ribosyl)imidazole-4-carboxylate + ADP + H+ + phosphate | cytoplasm | 4.1.1.21 | NG75_RS04240 and NG75_RS04245 | -
PRASCSi: phosphoribosylaminoimidazolesuccinocarboxamide synthase | 5-amino-1-(5-phospho-D-ribosyl)imidazole-4-carboxylate + L-aspartate + ATP => (S)-2-[5-Amino-1-(5-phospho-D-ribosyl)imidazole-4-carboxamido]succinate + ADP + H+ + phosphate | cytoplasm | 6.3.2.6 | NG75_RS04090 | -